Lysine biosynthesis in Sphingomonas hengshuiensis WHSC 8
Subsystem of EMBL GEMs Sphingomonas hengshuiensis WHSC 8, a genome-scale metabolic model of Sphingomonas hengshuiensis WHSC 8. It holds 3 reactions and 2 genes.
The model file names no subsystems; reactions are grouped by the subsystem or pathway that their identifiers have in BiGG, VMH, KEGG or MetaCyc, so a group may be only a fragment of its pathway.

1. L-2,3,4,5-tetrahydrodipicolinate N2-acetyltransferase, EC 2.3.1.89
   Acetyl-CoA + H2O + 2,3,4,5-Tetrahydrodipicolinate → CoA + N-Acetyl-L-2-amino-6-oxopimelate  (cytosol)
   Genes: WP_052507926.1

2. E N-acetyl-L,L-diaminopimelate aminotransferase, EC 2.6.1.-
   L-Glutamate + N-Acetyl-L-2-amino-6-oxopimelate ⇌ 2-Oxoglutarate + N6-Acetyl-LL-2,6-diaminoheptanedioate  (cytosol)
   Genes: WP_044330189.1

3. N-acetyl-L,L-diaminopimelate deacetylase, EC 3.5.1.47
   H2O + N6-Acetyl-LL-2,6-diaminoheptanedioate ⇌ LL-2,6-Diaminoheptanedioate + Acetate  (cytosol)